Target: RPS24
Organism: Homo sapiens
Evidence: text mining, prediction, high-throughput screens or automatic expansion of pathway diagrams; not curated as such by hand
Identifier: P62847
Protein name: Small ribosomal subunit protein eS24

Text-mined or predicted regulation:
Transcription factors without a cited paper, each regulates transcription of RPS24: CEBPA, CTCF, EGR1, ESR1, ETS1, FOS, FOXA1, FOXP1, HNF4A, MITF [PAZAR, DoRothEA confidence D]; MYC, TAF1 [ENCODE-proximal]; PAX6, SMAD5, ZBED1, ZNF318 [ReMap, DoRothEA confidence D]